Organism: Corynebacterium hylobatis. Proteins placed by automatic annotation (unreviewed entries).

Sub-pathway: 5-oxo-4,5-dihydro-2-furylacetate from catechol
Step 3 of 3: muconolactone Delta-isomerase (EC 5.3.3.4). Genes: catC (EAH68_01210, A0A430I2D6)
  (S)-muconolactone = (4,5-dihydro-5-oxofuran-2-yl)-acetate [RHEA:12348]

Pathway: beta-ketoadipate pathway (aromatic compound metabolism) in Corynebacterium hylobatis.
